Biotin metabolism - Bacteroides eggerthii
KEGG pathway beg00780
Organism: Bacteroides eggerthii (Prokaryotes > Bacteria > Bacteroidota > Bacteroides)
Genes are placed on KEGG's reference pathway by orthology. The organism may not use every step.
Class: Metabolism > Metabolism of cofactors and vitamins

Pimeloyl-ACP biosynthesis, BioC-BioH pathway, malonyl-ACP => pimeloyl-ACP (module M00572, partly present):
1. Malonyl-[acyl-carrier protein] => Malonyl-[acp] methyl ester. S-Adenosyl-L-methionine + Malonyl-[acyl-carrier protein] <=> S-Adenosyl-L-homocysteine + Malonyl-[acp] methyl ester (R09543, EC 2.1.1.197). Catalysed by malonyl-CoA O-methyltransferase: bioC (INE88_04147).
2. Malonyl-[acp] methyl ester => 3-Ketoglutaryl-[acp] methyl ester. Malonyl-[acp] methyl ester + Malonyl-[acyl-carrier protein] <=> 3-Ketoglutaryl-[acp] methyl ester + CO2 + Acyl-carrier protein (R10115, EC 2.3.1.179). Catalysed by 3-oxoacyl-[acyl-carrier-protein] synthase II: fabF (INE88_01685).
3. 3-Ketoglutaryl-[acp] methyl ester => 3-Hydroxyglutaryl-[acp] methyl ester. 3-Ketoglutaryl-[acp] methyl ester + NADPH + H+ <=> 3-Hydroxyglutaryl-[acp] methyl ester + NADP+ (R10116, EC 1.1.1.100). Catalysed by 3-oxoacyl-[acyl-carrier protein] reductase: INE88_01836, fabG (INE88_02176).
4. 3-Hydroxyglutaryl-[acp] methyl ester => Enoylglutaryl-[acp] methyl ester. Reaction R10117. No gene is listed for this step.
5. Enoylglutaryl-[acp] methyl ester => Glutaryl-[acp] methyl ester. Enoylglutaryl-[acp] methyl ester + NADPH + H+ <=> Glutaryl-[acp] methyl ester + NADP+ (R10118, EC 1.3.1.10). Catalysed by enoyl-[acyl-carrier protein] reductase I: fabI (INE88_02604).
6. Glutaryl-[acp] methyl ester => 3-Ketopimeloyl-[acp] methyl ester. Glutaryl-[acp] methyl ester + Malonyl-[acyl-carrier protein] <=> 3-Ketopimeloyl-[acp] methyl ester + CO2 + Acyl-carrier protein (R10119, EC 2.3.1.179). Catalysed by 3-oxoacyl-[acyl-carrier-protein] synthase II: fabF.
7. 3-Ketopimeloyl-[acp] methyl ester => 3-Hydroxypimeloyl-[acp] methyl ester. 3-Ketopimeloyl-[acp] methyl ester + NADPH + H+ <=> 3-Hydroxypimeloyl-[acp] methyl ester + NADP+ (R10120, EC 1.1.1.100). Catalysed by 3-oxoacyl-[acyl-carrier protein] reductase: INE88_01836, fabG.
8. 3-Hydroxypimeloyl-[acp] methyl ester => Enoylpimeloyl-[acp] methyl ester. Reaction R10121. No gene is listed for this step.
9. Enoylpimeloyl-[acp] methyl ester => Pimeloyl-[acyl-carrier protein] methyl ester. Enoylpimeloyl-[acp] methyl ester + NADPH + H+ <=> Pimeloyl-[acyl-carrier protein] methyl ester + NADP+ (R10122, EC 1.3.1.10). Catalysed by enoyl-[acyl-carrier protein] reductase I: fabI.
10. Pimeloyl-[acyl-carrier protein] methyl ester => Pimeloyl-[acyl-carrier protein]. Pimeloyl-[acyl-carrier protein] methyl ester + H2O <=> Pimeloyl-[acyl-carrier protein] + Methanol (R09725, EC 3.1.1.85). Catalysed by pimeloyl-[acyl-carrier protein] methyl ester esterase: INE88_04146.

Biotin biosynthesis, pimeloyl-ACP/CoA => biotin (module M00123, partly present):
1. Pimeloyl-[acyl-carrier protein] => 8-Amino-7-oxononanoate. Pimeloyl-[acyl-carrier protein] + L-Alanine <=> 8-Amino-7-oxononanoate + Acyl-carrier protein + CO2 (R10124, EC 2.3.1.47). Catalysed by 8-amino-7-oxononanoate synthase: bioF_2 (INE88_04145).
2. New starting compound: Pimeloyl-CoA => 8-Amino-7-oxononanoate. Pimeloyl-CoA + L-Alanine <=> 8-Amino-7-oxononanoate + CoA + CO2 (R03210, EC 2.3.1.47). Catalysed by 8-amino-7-oxononanoate synthase: bioF_2.
3. 8-Amino-7-oxononanoate => 7,8-Diaminononanoate. S-Adenosyl-L-methionine + 8-Amino-7-oxononanoate <=> S-Adenosyl-4-methylthio-2-oxobutanoate + 7,8-Diaminononanoate (R03231, EC 2.6.1.62). Catalysed by adenosylmethionine---8-amino-7-oxononanoate aminotransferase: INE88_04144.
4. 7,8-Diaminononanoate => Dethiobiotin. ATP + 7,8-Diaminononanoate + CO2 <=> ADP + Orthophosphate + Dethiobiotin (R03182, EC 6.3.3.3). Catalysed by dethiobiotin synthetase: bioD1 (INE88_04148).
5. Dethiobiotin => Biotin. Reaction R01078. No gene is listed for this step.

Further reactions:
  8-Amino-7-(carboxyamino)nonanoate => Dethiobiotin. 8-Amino-7-(carboxyamino)nonanoate + ATP <=> Dethiobiotin + ADP + Orthophosphate (R12934, EC 6.3.3.3). Catalysed by dethiobiotin synthetase: bioD1.
  Biotin => Biotinyl-5'-AMP. ATP + Biotin <=> Diphosphate + Biotinyl-5'-AMP (R01074, EC 6.3.4.15). Catalysed by BirA family transcriptional regulator, biotin operon repressor / biotin---[acetyl-CoA-carboxylase] ligase: birA (INE88_02322).
  Biotinyl-5'-AMP => Holo-[carboxylase]. Biotinyl-5'-AMP + Apo-[carboxylase] <=> AMP + Holo-[carboxylase] (R05145, EC 6.3.4.15). Catalysed by BirA family transcriptional regulator, biotin operon repressor / biotin---[acetyl-CoA-carboxylase] ligase: birA.

Other genes on the map:
  bioF_1 (INE88_03824): 8-amino-7-oxononanoate synthase [K00654; EC 2.3.1.50]
